Urea cycle in Penicillium rubens Wisconsin 54-1255

Class: Nitrogen metabolism. Proteins placed by automatic annotation (unreviewed entries).

Sub-pathway: L-ornithine and urea from L-arginine
Step 1 of 1: arginase (EC 3.5.3.1). Genes: Pc13g09710 (B6H4I2)
  L-arginine + H2O = urea + L-ornithine [RHEA:20569]
